Glyoxylate and dicarboxylate metabolism in Cupriavidus pinatubonensis (strain JMP134 / LMG 1197)
Subsystem of Path2Models BMID000000141901, a genome-scale metabolic model of Cupriavidus pinatubonensis (strain JMP134 / LMG 1197). It holds 43 reactions and 145 genes.
The model assigns no subsystems; reactions are grouped by the KEGG pathway of their KEGG reaction, so a group may be only a fragment of its pathway. Arrows are two-way because the pipeline did not curate directions.

1. isocitrate hydro-lyase (cis-aconitate-forming) (MNXR30609_i), EC 4.2.1.3
   H2O + cis-aconitate(3-) ⇌ isocitrate(3-)  (intracellular)
   Genes: Reut_A1810 or Reut_A2331 or Reut_B3464

2. isocitrate glyoxylate-lyase (succinate-forming) (MNXR31733_i), EC 4.1.3.1
   isocitrate(3-) ⇌ succinate(2-) + glyoxylate  (intracellular)
   Genes: Reut_A0384 or Reut_A1961

3. L-Serine:glyoxylate aminotransferase (MNXR5465_i), EC 2.6.1.45
   L-serine + glyoxylate ⇌ glycine + 3-hydroxypyruvate  (intracellular)
   Genes: Reut_B5140 or Reut_A0790 or Reut_B4822 or MetaCyc_GIW3_5217_MONOMER

4. 5,10-Methylenetetrahydrofolate:glycine hydroxymethyltransferase (MNXR2619_i), EC 2.1.2.1
   (6R)-5,10-methylenetetrahydrofolate + H2O + glycine ⇌ L-serine + (6S)-5,6,7,8-tetrahydrofolate  (intracellular)
   Genes: Reut_A0790 or Reut_B4822 or Reut_A3329 or Reut_B4806 or MetaCyc_GIW3_4898_MONOMER or MetaCyc_GIW3_795_MONOMER

5. 10-Formyltetrahydrofolate amidohydrolase (MNXR2317_i), EC 3.5.1.10
   H2O + 10-formyltetrahydrofolate(2-) ⇌ H(+) + formate + (6S)-5,6,7,8-tetrahydrofolate  (intracellular)
   Genes: Reut_A2211 or Reut_B4812 or MetaCyc_GIW3_4888_MONOMER or MetaCyc_GIW3_2244_MONOMER

6. N-Formyl-L-glutamate amidohydrolase (MNXR31971_i), EC 3.5.1.68
   formate + L-glutamate ⇌ N-formyl-L-glutamate(2-) + H2O  (intracellular)
   Genes: Reut_A1246 or Reut_A2711 or MetaCyc_GIW3_1025_MONOMER or MetaCyc_GIW3_1255_MONOMER or MetaCyc_GIW3_2758_MONOMER or MetaCyc_GIW3_3423_MONOMER

7. N-Formyl-L-kynurenine amidohydrolase (MNXR2258_i), EC 3.5.1.9
   H(+) + L-kynurenine zwitterion + formate ⇌ N-formyl-L-kynurenine zwitterion + H2O  (intracellular)
   Genes: Reut_A0809

8. Formate:NAD+ oxidoreductase (MNXR2200_i), EC 1.2.1.2
   formate + NAD(+) ⇌ NADH(2-) + CO(2)  (intracellular)
   Genes: Reut_A0617 or Reut_A0619 or Reut_A0621 or Reut_A0682 or Reut_A0683 or Reut_A0685 or Reut_B4651 or MetaCyc_GIW3_4168_MONOMER or MetaCyc_GIW3_4727_MONOMER or MetaCyc_GIW3_623_MONOMER or MetaCyc_GIW3_691_MONOMER or MetaCyc_GIW3_4167_MONOMER or MetaCyc_GIW3_625_MONOMER or MetaCyc_GIW3_689_MONOMER

9. oxalyl-CoA carboxy-lyase (formyl-CoA-forming) (MNXR5981_i), EC 4.1.1.8
   H(+) + oxalyl-CoA(5-) ⇌ CO(2) + formyl-CoA(4-)  (intracellular)
   Genes: Reut_B4664

10. glyoxylate carboxy-lyase (dimerizing; tartronate-semialdehyde-forming) (MNXR2736_i), EC 4.1.1.47
   H(+) + 2 glyoxylate ⇌ CO(2) + 2-hydroxy-3-oxopropanoate  (intracellular)
   Genes: Reut_A3291 or MetaCyc_GIW3_3355_MONOMER

11. hydroxypyruvate aldose-ketose-isomerase (MNXR3014_i), EC 5.3.1.22
   3-hydroxypyruvate ⇌ 2-hydroxy-3-oxopropanoate  (intracellular)
   Genes: Reut_A1423 or Reut_A3292 or MetaCyc_GIW3_1440_MONOMER or MetaCyc_GIW3_3356_MONOMER

12. (R)-Glycerate:NAD+ oxidoreductase (MNXR5147_i), EC 1.1.1.-, 1.1.1.60
   H(+) + NADH(2-) + 2-hydroxy-3-oxopropanoate ⇌ D-glycerate + NAD(+)  (intracellular)
   Genes: Reut_A1500 or Reut_A2701 or Reut_A3293

13. D-Glycerate:NAD+ 2-oxidoreductase (MNXR2769_i), EC 1.1.1.26, 1.1.1.29, 1.1.1.79, 1.1.1.81
   H(+) + NADH(2-) + 3-hydroxypyruvate ⇌ D-glycerate + NAD(+)  (intracellular)
   Genes: Reut_A0152 or Reut_A0463 or Reut_A3294

14. D-Glycerate:NADP+ 2-oxidoreductase (MNXR3016_i), EC 1.1.1.79, 1.1.1.81, 1.1.1.92
   H(+) + 3-hydroxypyruvate + NADPH ⇌ D-glycerate + NADP(+)  (intracellular)
   Genes: Reut_A0152 or Reut_A0463 or Reut_A3294 or MetaCyc_GIW3_465_MONOMER

15. (R)-Glycerate:NADP+ oxidoreductase (MNXR6034_i), EC 1.1.1.60
   H(+) + 2-hydroxy-3-oxopropanoate + NADPH ⇌ D-glycerate + NADP(+)  (intracellular)
   Genes: Reut_A1500 or Reut_A2701 or Reut_A3293 or MetaCyc_GIW3_1517_MONOMER or MetaCyc_GIW3_2747_MONOMER or MetaCyc_GIW3_3357_MONOMER

16. ATP:(R)-glycerate 3-phosphotransferase (MNXR2756_i), EC 2.7.1.31
   H(+) + 3-phospho-D-glycerate + ADP ⇌ D-glycerate + ATP  (intracellular)
   Genes: MetaCyc_GIW3_3358_MONOMER

17. glycolate:NADP+ oxidoreductase (MNXR2760_i), EC 1.1.1.26, 1.1.1.79
   H(+) + NADPH + glyoxylate ⇌ glycolate + NADP(+)  (intracellular)
   Genes: Reut_A0152 or Reut_A2790 or Reut_A2792 or Reut_A2793

18. Glycolate:oxygen 2-oxidoreductase (MNXR2764_i), EC 1.1.3.-, 1.1.3.15
   hydrogen peroxide + glyoxylate ⇌ glycolate + dioxygen  (intracellular)
   Genes: Reut_A2790 or Reut_A2792 or Reut_A2793 or Reut_A0152

19. 2-Phosphoglycolate phosphohydrolase (MNXR4193_i), EC 3.1.3.18
   H2O + 2-phosphonatoglycolate(3-) ⇌ glycolate + phosphate  (intracellular)
   Genes: Reut_A2273 or Reut_A2581 or Reut_A3022 or MetaCyc_GIW3_2625_MONOMER or MetaCyc_GIW3_3075_MONOMER

20. Glycolate:NAD+ oxidoreductase (MNXR2759_i), EC 1.1.1.26, 1.1.1.29, 1.1.1.79
   H(+) + NADH(2-) + glyoxylate ⇌ glycolate + NAD(+)  (intracellular)
   Genes: Reut_A0152 or Reut_A2790 or Reut_A2792 or Reut_A2793

21. glycolate:acceptor 2-oxidoreductase (MNXR56637_i), EC 1.1.99.14
   AH2 + glyoxylate ⇌ glycolate + an oxidized electron acceptor  (intracellular)
   Genes: Reut_A0152 or Reut_A2790 or Reut_A2792 or Reut_A2793 or MetaCyc_GIW3_2840_MONOMER

22. (S)-malate:NAD+ oxidoreductase (MNXR3464_i), EC 1.1.1.299, 1.1.1.37, 1.1.1.38
   H(+) + NADH(2-) + oxaloacetate ⇌ NAD(+) + (S)-malate  (intracellular)
   Genes: Reut_A2327 or MetaCyc_GIW3_2366_MONOMER

23. acetyl-CoA:glyoxylate C-acetyltransferase (thioester-hydrolysing, carboxymethyl-forming) (MNXR3388_i), EC 2.3.3.9, 4.1.3.2
   H2O + acetyl-CoA(4-) + glyoxylate ⇌ H(+) + CoA + (S)-malate  (intracellular)
   Genes: Reut_A1951 or MetaCyc_GIW3_1972_MONOMER

24. (S)-Malate:CoA ligase (ADP-forming) (MNXR9750_i), EC 6.2.1.9
   CoA + ATP + (S)-malate ⇌ (S)-malyl-CoA + ADP + phosphate  (intracellular)
   Genes: MetaCyc_GIW3_534_MONOMER

25. (3S)-3-carboxy-3-hydroxypropanoyl-CoA glyoxylate-lyase (acetyl-CoA-forming) (MNXR7109_i), EC 4.1.3.24
   acetyl-CoA(4-) + glyoxylate ⇌ (S)-malyl-CoA  (intracellular)

26. meso-tartrate:NAD+ oxidoreductase (MNXR7120_i), EC 1.1.1.93, 1.3.1.7
   H(+) + NADH(2-) + 2-hydroxy-3-oxosuccinate(2-) ⇌ (2R,3S)-tartrate + NAD(+)  (intracellular)
   Genes: Reut_A0462 or Reut_B4115 or Reut_C5899 or MetaCyc_GIW3_4191_MONOMER or MetaCyc_GIW3_464_MONOMER or MetaCyc_GIW3_5985_MONOMER

27. R06180 (MNXR16467_i), EC 1.1.1.93
   H(+) + NADH(2-) + 2-hydroxy-3-oxosuccinate(2-) ⇌ NAD(+) + L-tartrate  (intracellular)
   Genes: Reut_A0462 or Reut_B4115 or Reut_C5899 or MetaCyc_GIW3_4191_MONOMER or MetaCyc_GIW3_464_MONOMER or MetaCyc_GIW3_5985_MONOMER

28. glycine synthase (MNXR2758_i), EC 1.4.4.2, 1.8.1.4, 2.1.2.10
   glycine + (6S)-5,6,7,8-tetrahydrofolate + NAD(+) ⇌ NADH(2-) + CO(2) + NH4(+) + (6R)-5,10-methylenetetrahydrofolate  (intracellular)
   Genes: Reut_A3330 or Reut_A3329 or Reut_B4806 or MetaCyc_GIW3_3396_MONOMER

29. Formate:ferricytochrome-b1 oxidoreductase (MNXR59452_i), EC 1.2.2.1
   H(+) + CO(2) + ferrocytochrome b1 ⇌ formate + ferricytochrome b1  (intracellular)
   Genes: MetaCyc_GIW3_4168_MONOMER or MetaCyc_GIW3_4727_MONOMER or MetaCyc_GIW3_623_MONOMER or MetaCyc_GIW3_691_MONOMER

30. L-Glutamate:ammonia ligase (ADP-forming) (MNXR32767_i), EC 6.3.1.2
   H(+) + L-glutamine zwitterion + ADP + phosphate ⇌ NH4(+) + ATP + L-glutamate  (intracellular)
   Genes: Reut_A2057 or Reut_A1812 or MetaCyc_GIW3_2079_MONOMER

31. Glycine:2-oxoglutarate aminotransferase (MNXR33777_i), EC 2.6.1.4, 2.6.1.44
   2-oxoglutarate + glycine ⇌ glyoxylate + L-glutamate  (intracellular)
   Genes: Reut_B5140

32. 4-hydroxy-2-oxoglutarate glyoxylate-lyase (pyruvate-forming) (MNXR1487_i), EC 4.1.1.3, 4.1.2.14, 4.1.3.16
   pyruvate + glyoxylate ⇌ 4-hydroxy-2-oxoglutarate(2-)  (intracellular)
   Genes: Reut_B4024

33. Glyoxylate:NADP+ oxidoreductase (CoA-oxalylating) (MNXR5790_i), EC 1.2.1.17
   H(+) + NADPH + oxalyl-CoA(5-) ⇌ CoA + NADP(+) + glyoxylate  (intracellular)

34. (R)-3-Hydroxybutanoyl-CoA:NADP+ oxidoreductase (MNXR11014_i), EC 1.1.1.36
   H(+) + acetoacetyl-CoA(4-) + NADPH ⇌ (R)-3-hydroxybutanoyl-CoA(4-) + NADP(+)  (intracellular)
   Genes: Reut_A1349 or Reut_B3865 or Reut_B4127 or Reut_C6018

35. (3R)-3-Hydroxybutanoyl-CoA hydro-lyase (MNXR154_i), EC 1.1.1.36, 4.2.1.55
   H2O + crotonoyl-CoA(4-) ⇌ (R)-3-hydroxybutanoyl-CoA(4-)  (intracellular)
   Genes: MetaCyc_GIW3_3063_MONOMER

36. (R,R)-tartrate hydro-lyase (oxaloacetate-forming) (MNXR4981_i), EC 4.2.1.32, 4.2.1.81
   H2O + oxaloacetate ⇌ L-tartrate  (intracellular)
   Genes: Reut_B5650 or Reut_B5651 or MetaCyc_GIW3_5735_MONOMER or MetaCyc_GIW3_5736_MONOMER

37. D-Ribulose 1,5-bisphosphate oxygenase (MNXR13127_i), EC 4.1.1.-, 4.1.1.39
   2 H(+) + 3-phospho-D-glycerate + 2-phosphonatoglycolate(3-) ⇌ D-ribulose 1,5-bisphosphate(4-) + dioxygen  (intracellular)
   Genes: Reut_A0875 or Reut_A3180 or Reut_B5577 or Reut_B5771 or Reut_C6316 or Reut_C6385 or Reut_D6464 or Reut_D6472

38. hydrogen-peroxide:hydrogen-peroxide oxidoreductase (MNXR1045_i), EC 1.11.1.21, 1.11.1.6
   2 H2O + dioxygen ⇌ 2 hydrogen peroxide  (intracellular)
   Genes: MetaCyc_GIW3_4485_MONOMER or MetaCyc_GIW3_1652_MONOMER or MetaCyc_GIW3_1758_MONOMER

39. citrate hydro-lyase (cis-aconitate-forming) (MNXR443_i), EC 4.2.1.3, 4.2.1.4
   H2O + cis-aconitate(3-) ⇌ citrate  (intracellular)
   Genes: Reut_A1810 or Reut_A2331 or Reut_B3464 or MetaCyc_GIW3_3530_MONOMER or MetaCyc_GIW3_1830_MONOMER or MetaCyc_GIW3_2370_MONOMER

40. acetyl-CoA:oxaloacetate C-acetyltransferase (thioester-hydrolysing) (MNXR1298_i), EC 2.3.3.1, 2.3.3.3, 4.1.3.7
   H2O + acetyl-CoA(4-) + oxaloacetate ⇌ H(+) + CoA + citrate  (intracellular)
   Genes: Reut_A1194 or Reut_A1760 or Reut_A2320 or Reut_B3867 or Reut_B4697 or Reut_B4959 or Reut_C6294 or Reut_C6318 or Reut_C6352 or Reut_A2328 or Reut_B3539 or Reut_B4148 or Reut_B5821 or MetaCyc_GIW3_6380_MONOMER or MetaCyc_GIW3_6404_MONOMER or MetaCyc_GIW3_3941_MONOMER or MetaCyc_GIW3_4773_MONOMER or MetaCyc_GIW3_5036_MONOMER or MetaCyc_GIW3_1203_MONOMER or MetaCyc_GIW3_1780_MONOMER or MetaCyc_GIW3_2359_MONOMER or MetaCyc_GIW3_6438_MONOMER

41. Acetyl-CoA:acetyl-CoA C-acetyltransferase (MNXR341_i), EC 2.3.1.16, 2.3.1.9
   CoA + acetoacetyl-CoA(4-) ⇌ 2 acetyl-CoA(4-)  (intracellular)
   Genes: Reut_A0138 or Reut_A1348 or Reut_A1353 or Reut_A1407 or Reut_A1565 or Reut_A1572 or Reut_B3611 or Reut_B3829 or Reut_B4152 or Reut_B4561 or Reut_B4565 or Reut_B4738 or Reut_B4787 or Reut_B5587 or Reut_C5943 or Reut_C6062

42. (R)-Methylmalonyl-CoA CoA-carbonylmutase (MNXR3604_i), EC 5.4.99.2
   succinyl-CoA(5-) ⇌ (R)-methylmalonyl-CoA(5-)  (intracellular)
   Genes: Reut_A0253

43. R05076 (MNXR59771_i)
   H2O + mesaconyl-C1-CoA ⇌ (2R,3S)-β-methylmalyl-CoA  (intracellular)
   Genes: Reut_B4149